MapMan bin: RNA biosynthesis > DNA-dependent RNA polymerase complexes > RNA polymerase I complex > subunit NRPA9
Species: Arabidopsis thaliana
Database: MapMan bin assignment (MapMan store resource 532)
Identifier: 15.1.1.6
Parent bin: RNA biosynthesis > DNA-dependent RNA polymerase complexes > RNA polymerase I complex

Genes assigned to this bin (2):
- AT1G20065 (DNA-directed RNA polymerase I subunit RPA12-like protein)
- AT3G25940 (TFIIB zinc-binding protein)
